Protein lipoylation via endogenous pathway in Mastacembelus armatus

Class: Protein modification. Proteins placed by automatic annotation (unreviewed entries).

Sub-pathway: protein N(6)-(lipoyl)lysine from octanoyl-[acyl-carrier-protein]
Step 1 of 2: lipoyl(octanoyl) transferase (EC 2.3.1.181). Genes: ENSMAMG00000018943.2 (A0A3Q3MKQ5)
  octanoyl-[ACP] + L-lysyl-[protein] = N(6)-octanoyl-L-lysyl-[protein] + holo-[ACP] + H(+) [RHEA:17665]
Step 2 of 2: lipoyl synthase (EC 2.8.1.8). Genes: LIAS (A0A3Q3MZP2)
  [[Fe-S] cluster scaffold protein carrying a second [4Fe-4S](2+) cluster] + N(6)-octanoyl-L-lysyl-[protein] + 2 oxidized [2Fe-2S]-[ferredoxin] + 2 S-adenosyl-L-methionine + 4 H(+) = [[Fe-S] cluster scaffold protein] + N(6)-[(R)-dihydrolipoyl]-L-lysyl-[protein] + 4 Fe(3+) + 2 hydrogen sulfide + 2 5'-deoxyadenosine + 2 L-methionine + 2 reduced [2Fe-2S]-[ferredoxin] [RHEA:16585]
